Organism: Schrenkiella parvula
Source: MapMan bin assignment (PLAZA 5.0)

Genes assigned to this bin (1):
- Sp6g21700

MapMan bin: RNA biosynthesis > DNA-dependent RNA polymerase (Pol) complexes > Pol III catalytic components > subunit 1
Identifier: 15.1.3.1
Parent bin: RNA biosynthesis > DNA-dependent RNA polymerase (Pol) complexes > Pol III catalytic components
